Pathway: Cyanoamino acid metabolism - Polycladomyces abyssicola
KEGG pathway pabs00460
Organism: Polycladomyces abyssicola (Prokaryotes > Bacteria > Bacilli > Polycladomyces)
The steps and any description are KEGG's general ones. This genome's genes are matched to them by orthology.
Class: Metabolism > Metabolism of other amino acids

Reactions:
* alpha-Aminopropiononitrile => Alanine. alpha-Aminopropiononitrile + 2 H2O <=> Alanine + Ammonia (R03542, EC 3.5.5.1). Catalysed by nitrilase: JIR001_13680.
* gamma-Amino-gamma-cyanobutanoate => Glutamate. gamma-Amino-gamma-cyanobutanoate + 2 H2O <=> Glutamate + Ammonia (R01887, EC 3.5.5.1). Catalysed by nitrilase: JIR001_13680.
* L-Asparagine => L-Aspartate. L-Asparagine + H2O <=> L-Aspartate + Ammonia (R00485, EC 3.5.1.1). Catalysed by L-asparaginase: aspG (JIR001_13340).
* 3-Cyano-L-alanine => gamma-Glutamyl-beta-cyanoalanine. 3-Cyano-L-alanine + L-Glutamate <=> gamma-Glutamyl-beta-cyanoalanine + H2O (R03970, EC 2.3.2.2). Catalysed by gamma-glutamyltranspeptidase / glutathione hydrolase: ggt_1 (JIR001_01010), JIR001_04880, ggt_2 (JIR001_06930).
* 3-Aminopropiononitrile => gamma-Glutamyl-beta-aminopropiononitrile. 3-Aminopropiononitrile + L-Glutamate <=> gamma-Glutamyl-beta-aminopropiononitrile + H2O (R03971, EC 2.3.2.2). Catalysed by gamma-glutamyltranspeptidase / glutathione hydrolase: ggt_1, JIR001_04880, ggt_2.
* Glycine <=> L-Serine. 5,10-Methylenetetrahydrofolate + Glycine + H2O <=> Tetrahydrofolate + L-Serine (R00945, EC 2.1.2.1). Catalysed by glycine hydroxymethyltransferase: glyA (JIR001_30520).
